Galactose metabolism - Alkalimarinus sediminis
KEGG pathway asem00052
Organism: Alkalimarinus sediminis (Prokaryotes > Bacteria > other Gammaproteobacteria > Alkalimarinus)
Genes are placed on KEGG's reference pathway by orthology. The organism may not use every step.
Class: Metabolism > Carbohydrate metabolism

Reactions:
  UDP-alpha-D-galactose <=> UDP-glucose. UDP-glucose <=> UDP-alpha-D-galactose (R00291, EC 5.1.3.2). Catalysed by UDP-glucose 4-epimerase: galE (NNL22_04265).
  D-Tagatose 6-phosphate <=> D-Tagatose 1,6-bisphosphate. D-Tagatose 6-phosphate + ATP <=> D-Tagatose 1,6-bisphosphate + ADP (R03236, EC 2.7.1.11). Catalysed by ATP-dependent phosphofructokinase / diphosphate-dependent phosphofructokinase: NNL22_11895.
  D-Glucose 1-phosphate <=> UDP-glucose. UTP + D-Glucose 1-phosphate <=> Diphosphate + UDP-glucose (R00289, EC 2.7.7.9). Catalysed by UTP--glucose-1-phosphate uridylyltransferase: galU (NNL22_04465).
  D-Glucose 1-phosphate <=> alpha-D-Glucose 6-phosphate (R00959, EC 5.4.2.2). Catalysed by phosphoglucomutase: pgm (NNL22_00905); phosphomannomutase / phosphoglucomutase: NNL22_13435.
